Glycogen biosynthesis in Pleomorphomonas diazotrophica

Class: Glycan biosynthesis. Proteins placed by automatic annotation (unreviewed entries).

Member: glucose-1-phosphate adenylyltransferase (EC 2.7.7.27). Genes: glgC (CXZ10_00790, A0A1I4UB39)
  alpha-D-glucose 1-phosphate + ATP + H(+) = ADP-alpha-D-glucose + diphosphate [RHEA:12120]
Member: starch synthase (EC 2.4.1.21). Genes: glgA (CXZ10_00795, A0A1I4UAL6), glgA (CXZ10_03415, A0A2N3M2J1)
  [(1->4)-alpha-D-glucosyl](n) + ADP-alpha-D-glucose = [(1->4)-alpha-D-glucosyl](n+1) + ADP + H(+) [RHEA:18189]
Other members. Genes: glgB (CXZ10_08530, A0A1I4TCP1)
